Organism: Pistacia vera

Inferred computationally, by protein orthology, from the curated rice pathway; names of forms and residue numbers follow that pathway's proteins.

Steps (the source gives no order; links and order are inferred where one step's product is used by another):

Step 1. peptidyl-prolyl cis/trans isomerization of OsIAA11
Inputs: Homologues of OsIAA11
Outputs: Homologues of OsIAA11
Compartment: nucleoplasm
Catalyst: CYP2:IAA11, peptidyl-prolyl cis-trans isomerase activity (EC 5.2.1.8)
Where:
  Homologues of OsIAA11 = any of LOC116126037, LOC116127428, LOC116130817
  CYP2:IAA11 = complex of Ghost homologue of CYP2, Homologues of OsIAA11
Followed by: step 2

Step 2. Interaction of cis-trans OsIAA11 conformer with the TIR1
Inputs: IAA + Homologues of OsIAA11 + EVM0004399
Outputs: TIR1:IAA:cis-trans OsIAA11
Compartment: nucleoplasm
Where:
  IAA = indole-3-acetic acid
  TIR1:IAA:cis-trans OsIAA11 = complex of EVM0004399, Homologues of OsIAA11, IAA
Followed by: step 3

Step 3. Ubiquitination and degradation of cis-trans OsIAA11 conformer
Inputs: TIR1:IAA:cis-trans OsIAA11
Compartment: nucleoplasm

Participating genes (4): EVM0004399, LOC116126037, LOC116127428, LOC116130817

These steps make up the pathway: Lateral root initiation
Plant Reactome R-PVE-9030557; GO: lateral root development (GO:0048527)

Parent pathway: Lateral root development